Organism: Flagellimonas eckloniae. Proteins placed by automatic annotation (unreviewed entries).

Sub-pathway: L-cysteine from L-serine
Step 2 of 2: cysteine synthase (EC 2.5.1.47). Genes: cysM (AAY42_03970, A0A0Q0XDD1)
  O-acetyl-L-serine + hydrogen sulfide = L-cysteine + acetate [RHEA:14829]

Pathway: L-cysteine biosynthesis (amino-acid biosynthesis) in Flagellimonas eckloniae.
